Organism: Cohnella candidum 18JY8-7, genome GCF_003713065.1 (Bacilli); 3 of 5 orthologous groups of one pathway present.

- GcvP1, Glycine cleavage system protein P (pyridoxal-binding), N-terminal domain (COG0403; EC 1.4.4.2): EAV92_RS24155 (WP_241158592.1, 444 aa)
- GcvP2, Glycine cleavage system protein P (pyridoxal-binding), C-terminal domain (COG1003; EC 1.4.4.2): EAV92_RS24160 (WP_123043445.1, 519 aa)
- Lpd, Dihydrolipoyl dehydrogenase (COG1249; EC 1.8.1.4): EAV92_RS08305 (WP_123040627.1, 472 aa), EAV92_RS09660 (WP_123040887.1, 475 aa)
Not found in this genome: GcvT (COG0404), GcvH (COG0509)

Pathway or system: Glycine cleavage.
